Isopentenyl diphosphate biosynthesis via DXP pathway in Enteroscipio rubneri

Class: Isoprenoid biosynthesis. Proteins placed by automatic annotation (unreviewed entries).

Sub-pathway: isopentenyl diphosphate from 1-deoxy-D-xylulose 5-phosphate
Step 1 of 6: 1-deoxy-D-xylulose-5-phosphate reductoisomerase (EC 1.1.1.267). Genes: dxr (C2L71_01735, A0A2K2UEK8)
  2-C-methyl-D-erythritol 4-phosphate + NADP(+) = 1-deoxy-D-xylulose 5-phosphate + NADPH + H(+) [RHEA:13717]
Step 2 of 6: 2-C-methyl-D-erythritol 4-phosphate cytidylyltransferase (EC 2.7.7.60). Genes: ispD (C2L71_02100, A0A2K2UEM6)
  2-C-methyl-D-erythritol 4-phosphate + CTP + H(+) = 4-CDP-2-C-methyl-D-erythritol + diphosphate [RHEA:13429]
Step 3 of 6: 4-(cytidine 5'-diphospho)-2-C-methyl-D-erythritol kinase (EC 2.7.1.148). Genes: ispE (C2L71_07745, A0A2K2UB19)
  4-CDP-2-C-methyl-D-erythritol + ATP = 4-CDP-2-C-methyl-D-erythritol 2-phosphate + ADP + H(+) [RHEA:18437]
Step 4 of 6: 2-C-methyl-D-erythritol 2,4-cyclodiphosphate synthase (EC 4.6.1.12). Genes: ispF (C2L71_02105, A0A2K2UEM8)
  4-CDP-2-C-methyl-D-erythritol 2-phosphate = 2-C-methyl-D-erythritol 2,4-cyclic diphosphate + CMP [RHEA:23864]
Step 5 of 6: (E)-4-hydroxy-3-methylbut-2-enyl-diphosphate synthase (flavodoxin) (EC 1.17.7.3). Genes: ispG (C2L71_01745, A0A2K2UEG9)
  (2E)-4-hydroxy-3-methylbut-2-enyl diphosphate + oxidized [flavodoxin] + H2O + 2 H(+) = 2-C-methyl-D-erythritol 2,4-cyclic diphosphate + reduced [flavodoxin] [RHEA:43604]
Step 6 of 6: 4-hydroxy-3-methylbut-2-enyl diphosphate reductase (EC 1.17.7.4). Genes: ispH (C2L71_06180, A0A2K2UC01)
  isopentenyl diphosphate + 2 oxidized [2Fe-2S]-[ferredoxin] + H2O = (2E)-4-hydroxy-3-methylbut-2-enyl diphosphate + 2 reduced [2Fe-2S]-[ferredoxin] + 2 H(+) [RHEA:24488]
  dimethylallyl diphosphate + 2 oxidized [2Fe-2S]-[ferredoxin] + H2O = (2E)-4-hydroxy-3-methylbut-2-enyl diphosphate + 2 reduced [2Fe-2S]-[ferredoxin] + 2 H(+) [RHEA:24825]
